Type IV secretion system in Mogibacterium diversum CCUG 47132

Genome GCF_002998925.1 (Clostridia); 2 of 18 orthologous groups present.

- VirB4, Type IV secretion system ATPase VirB4 (COG3451): C5Q96_RS04400 (WP_106057201.1, 810 aa)
- VirD4, Type IV secretion/DNA transfer system ATPase VirD4/TraG/TraD (COG3505): C5Q96_RS04435 (WP_106057207.1, 593 aa)
Not found in this genome: VirB1 (COG6031), VirB2 (COG3838), VirB3 (COG3702), VirB5 (COG6032), VirB6 (COG3704), VirB7 (COG6033), VirB8 (COG3736), VirB9 (COG3504), VirB10 (COG2948), VirB11 (COG0630), VirD2 (COG3843), VirJ (COG3946), TraF (COG4959), TrbD (COG5268), TrbF (COG3701), TrbL (COG3846)
